A KEGG organism pathway
Organism: Streptococcus macedonicus (Prokaryotes > Bacteria > Bacilli > Streptococcus)
Genes are placed on KEGG's reference pathway by orthology. The organism may not use every step.

[Genes]
  patH (SMA_0435): Cysteine ABC transporter, substrate-binding protein [K02424]
  tcyK (SMA_1761): Cysteine ABC transporter, substrate-binding protein [K02424]
  rpoD (SMA_1321): RNA polymerase sigma factor RpoD [K03086]

This pathway is Flagellar assembly - Streptococcus macedonicus.
KEGG pathway smn02040
Class: Cellular Processes > Cell motility
